# Phenylalanine metabolism - Fimbriimonas sp. LA-C6
KEGG pathway fim00360
Organism: Fimbriimonas sp. LA-C6 (Prokaryotes > Bacteria > Armatimonadota > Fimbriimonadales)
The steps and any description are KEGG's general ones. This genome's genes are matched to them by orthology.
Only part of this genome's gene assignments is listed here.
Class: Metabolism > Amino acid metabolism

Reactions:
Phenylpyruvate <=> L-Phenylalanine. L-Phenylalanine + 2-Oxoglutarate <=> Phenylpyruvate + L-Glutamate (R00694, EC 2.6.1.9). Catalysed by histidinol-phosphate aminotransferase: hisC_2 (DWLAC6_33310).
